L-histidine degradation into L-glutamate in Manacus vitellinus

Class: Amino-acid degradation. Proteins placed by automatic annotation (unreviewed entries).

Sub-pathway: N-formimidoyl-L-glutamate from L-histidine
Step 1 of 3: histidine ammonia-lyase (EC 4.3.1.3). Genes: N305_08162 (A0A093S4S9)
  L-histidine = trans-urocanate + NH4(+) [RHEA:21232]
Step 3 of 3: imidazolonepropionase (EC 3.5.2.7). Genes: N305_08163 (A0A093PUN6)
  4-imidazolone-5-propanoate + H2O = N-formimidoyl-L-glutamate [RHEA:23660]
